Mycobactin biosynthesis in Actinoplanes regularis

Class: Siderophore biosynthesis. Proteins placed by automatic annotation (unreviewed entries).

Other members. Genes: SAMN06264365_101223 (A0A238UVL8), SAMN06264365_101224 (A0A238UW23)
